Arginine and proline metabolism - Phormidium yuhuli
KEGG pathway pyh00330
Organism: Phormidium yuhuli (Prokaryotes > Bacteria > Cyanobacteriota > Phormidium)
The steps and any description are KEGG's general ones. This genome's genes are matched to them by orthology.
Only part of this genome's gene assignments is listed here.
Class: Metabolism > Amino acid metabolism

Proline biosynthesis, glutamate => proline (module M00015, complete in this genome)
1) L-Glutamate => L-Glutamyl 5-phosphate. ATP + L-Glutamate <=> ADP + L-Glutamyl 5-phosphate (R00239, EC 2.7.2.11). Catalysed by glutamate 5-kinase: proB (NEA10_14925).
2) L-Glutamyl 5-phosphate => L-Glutamate 5-semialdehyde. L-Glutamate 5-semialdehyde + Orthophosphate + NADP+ <=> L-Glutamyl 5-phosphate + NADPH + H+ (R03313, EC 1.2.1.41). Catalysed by glutamate-5-semialdehyde dehydrogenase: NEA10_04295, NEA10_13485.
3) L-Glutamate 5-semialdehyde <=> (S)-1-Pyrroline-5-carboxylate. L-Glutamate 5-semialdehyde <=> (S)-1-Pyrroline-5-carboxylate + H2O (R03314). Non-enzymatic.
4) (S)-1-Pyrroline-5-carboxylate <=> L-Proline. L-Proline + NADP+ <=> (S)-1-Pyrroline-5-carboxylate + NADPH + H+ (R01251, EC 1.5.1.2). Catalysed by pyrroline-5-carboxylate reductase: proC (NEA10_12490).

Proline degradation, proline => glutamate (module M00970, complete in this genome)
1) L-Proline => (S)-1-Pyrroline-5-carboxylate. L-Proline + Quinone <=> (S)-1-Pyrroline-5-carboxylate + Hydroquinone (R01253, EC 1.5.5.2). Catalysed by RHH-type transcriptional regulator, proline utilization regulon repressor / proline dehydrogenase / delta 1-pyrroline-5-carboxylate dehydrogenase: pruA (NEA10_06150).
2) (S)-1-Pyrroline-5-carboxylate <=> L-Glutamate 5-semialdehyde. L-Glutamate 5-semialdehyde <=> (S)-1-Pyrroline-5-carboxylate + H2O (R03314). Non-enzymatic.
3) L-Glutamate 5-semialdehyde => L-Glutamate. L-Glutamate 5-semialdehyde + NADP+ + H2O <=> L-Glutamate + NADPH + H+ (R13148, EC 1.2.1.88). Catalysed by RHH-type transcriptional regulator, proline utilization regulon repressor / proline dehydrogenase / delta 1-pyrroline-5-carboxylate dehydrogenase: pruA.

Polyamine biosynthesis, arginine => agmatine => putrescine => spermidine (module M00133, partly present)
1) L-Arginine => Agmatine. L-Arginine <=> Agmatine + CO2 (R00566, EC 4.1.1.19). Catalysed by arginine decarboxylase: speA (NEA10_16420).
2) Agmatine => Putrescine. Reaction R01157.
3) New starting compound: S-Adenosyl-L-methionine => S-Adenosylmethioninamine. S-Adenosyl-L-methionine + H+ <=> S-Adenosylmethioninamine + CO2 (R00178, EC 4.1.1.50). Catalysed by S-adenosylmethionine decarboxylase: speD (NEA10_16795).
4) S-Adenosylmethioninamine + Putrescine => Spermidine. S-Adenosylmethioninamine + Putrescine <=> 5'-Methylthioadenosine + Spermidine (R01920, EC 2.5.1.16). Catalysed by spermidine synthase: speE (NEA10_00475), NEA10_18220.

Further reactions
* N4-Acetylaminobutanal => 4-Acetamidobutanoate. N4-Acetylaminobutanal + NAD+ + H2O <=> 4-Acetamidobutanoate + NADH + H+ (R05050, EC 1.2.1.3). Catalysed by aldehyde dehydrogenase (NAD+): NEA10_16760.
* (S)-1-Pyrroline-5-carboxylate <=> L-Proline. L-Proline + NAD+ <=> (S)-1-Pyrroline-5-carboxylate + NADH + H+ (R01248, EC 1.5.1.2). Catalysed by pyrroline-5-carboxylate reductase: proC.
* L-Arginine => L-Ornithine. L-Arginine + 2 H2O <=> L-Ornithine + CO2 + 2 Ammonia (R13308, EC 3.5.3.27). Catalysed by arginine dihydrolase / ornithine cyclodeaminase: NEA10_18985.
* 4-Guanidinobutanamide => 4-Guanidinobutanoate. 4-Guanidinobutanamide + H2O <=> 4-Guanidinobutanoate + Ammonia (R03180, EC 3.5.1.4). Catalysed by amidase: NEA10_15105.
* 4-Aminobutyraldehyde => 4-Aminobutanoate. 4-Aminobutyraldehyde + NADP+ + H2O <=> 4-Aminobutanoate + NADPH + H+ (R01986, EC 1.2.1.3). Catalysed by aldehyde dehydrogenase (NAD+): NEA10_16760.
* 4-Aminobutyraldehyde => 4-Aminobutanoate. 4-Aminobutyraldehyde + NAD+ + H2O <=> 4-Aminobutanoate + NADH + H+ (R02549, EC 1.2.1.3). Catalysed by aldehyde dehydrogenase (NAD+): NEA10_16760.
* Creatinine <=> Creatine. Creatinine + H2O <=> Creatine (R01884, EC 3.5.2.10). Catalysed by creatinine amidohydrolase: NEA10_03370.
* L-Glutamate 5-semialdehyde => L-Glutamate. L-Glutamate 5-semialdehyde + NAD+ + H2O <=> L-Glutamate + NADH + H+ (R00245, EC 1.2.1.88). Catalysed by RHH-type transcriptional regulator, proline utilization regulon repressor / proline dehydrogenase / delta 1-pyrroline-5-carboxylate dehydrogenase: pruA.
* (S)-1-Pyrroline-5-carboxylate => L-Glutamate. (S)-1-Pyrroline-5-carboxylate + NAD+ + 2 H2O <=> L-Glutamate + NADH + H+ (R00707, EC 1.2.1.88). Catalysed by RHH-type transcriptional regulator, proline utilization regulon repressor / proline dehydrogenase / delta 1-pyrroline-5-carboxylate dehydrogenase: pruA.
* L-1-Pyrroline-3-hydroxy-5-carboxylate => Hydroxyproline. Hydroxyproline + NAD+ <=> L-1-Pyrroline-3-hydroxy-5-carboxylate + NADH + H+ (R03291, EC 1.5.1.2). Catalysed by pyrroline-5-carboxylate reductase: proC.
* L-1-Pyrroline-3-hydroxy-5-carboxylate => Hydroxyproline. Hydroxyproline + NADP+ <=> L-1-Pyrroline-3-hydroxy-5-carboxylate + NADPH + H+ (R03293, EC 1.5.1.2). Catalysed by pyrroline-5-carboxylate reductase: proC.
* L-4-Hydroxyglutamate semialdehyde => L-erythro-4-Hydroxyglutamate. L-erythro-4-Hydroxyglutamate + NADH + H+ <=> L-4-Hydroxyglutamate semialdehyde + NAD+ + H2O (R05051, EC 1.2.1.88). Catalysed by RHH-type transcriptional regulator, proline utilization regulon repressor / proline dehydrogenase / delta 1-pyrroline-5-carboxylate dehydrogenase: pruA.
* L-erythro-4-Hydroxyglutamate => (4R)-4-Hydroxy-2-oxoglutarate. L-erythro-4-Hydroxyglutamate + 2-Oxoglutarate <=> (4R)-4-Hydroxy-2-oxoglutarate + L-Glutamate (R05052, EC 2.6.1.1). Catalysed by aspartate aminotransferase: NEA10_07520.
* L-1-Pyrroline-3-hydroxy-5-carboxylate => L-erythro-4-Hydroxyglutamate. L-1-Pyrroline-3-hydroxy-5-carboxylate + NAD+ + 2 H2O <=> L-erythro-4-Hydroxyglutamate + NADH + H+ (R04444, EC 1.2.1.88). Catalysed by RHH-type transcriptional regulator, proline utilization regulon repressor / proline dehydrogenase / delta 1-pyrroline-5-carboxylate dehydrogenase: pruA.
* L-1-Pyrroline-3-hydroxy-5-carboxylate => L-erythro-4-Hydroxyglutamate. L-1-Pyrroline-3-hydroxy-5-carboxylate + NADP+ + 2 H2O <=> L-erythro-4-Hydroxyglutamate + NADPH + H+ (R04445, EC 1.2.1.88). Catalysed by RHH-type transcriptional regulator, proline utilization regulon repressor / proline dehydrogenase / delta 1-pyrroline-5-carboxylate dehydrogenase: pruA.
* L-Ornithine <=> L-Proline. L-Ornithine <=> L-Proline + Ammonia (R00671, EC 4.3.1.12). Catalysed by arginine dihydrolase / ornithine cyclodeaminase: NEA10_18985.
* Peptide => L-Proline. Peptide + H2O <=> L-Proline + Peptide (R00135, EC 3.4.11.5). Catalysed by proline iminopeptidase: pip (NEA10_09160).

Modules complete in this genome
* Proline biosynthesis, glutamate => proline (M00015)
* Proline degradation, proline => glutamate (M00970)
